Organism: Roseicella aquatilis. Proteins placed by automatic annotation (unreviewed entries).

Sub-pathway: L-seryl-tRNA(Sec) from L-serine and tRNA(Sec)
Step 1 of 1: serine--tRNA ligase (EC 6.1.1.11). Genes: serS (EXY23_00900, A0A4R4DVY7)
  tRNA(Sec) + L-serine + ATP = L-seryl-tRNA(Sec) + AMP + diphosphate + H(+) [RHEA:42580]
  tRNA(Ser) + L-serine + ATP = L-seryl-tRNA(Ser) + AMP + diphosphate + H(+) [RHEA:12292]

Sub-pathway: selenocysteinyl-tRNA(Sec) from L-seryl-tRNA(Sec) (bacterial route)
Step 1 of 1: L-seryl-tRNA(Sec) selenium transferase (EC 2.9.1.1). Genes: selA (EXY23_21195, A0A4R4D891)
  L-seryl-tRNA(Sec) + selenophosphate + H(+) = L-selenocysteinyl-tRNA(Sec) + phosphate [RHEA:22728]

Pathway: selenocysteinyl-tRNA(Sec) biosynthesis (aminoacyl-trna biosynthesis) in Roseicella aquatilis.
